UMP biosynthesis via de novo pathway in Streptomyces rubellomurinus

Class: Pyrimidine metabolism. Proteins placed by automatic annotation (unreviewed entries).

Sub-pathway: (S)-dihydroorotate from bicarbonate
Step 1 of 3: carbamoyl-phosphate synthase (glutamine-hydrolyzing) (EC 6.3.5.5); glutaminase (EC 3.5.1.2). Genes: carA (VM95_05355, A0A0F2TK81)
  hydrogencarbonate + L-glutamine + 2 ATP + H2O = carbamoyl phosphate + L-glutamate + 2 ADP + phosphate + 2 H(+) [RHEA:18633]
  L-glutamine + H2O = L-glutamate + NH4(+) [RHEA:15889]
Step 1 of 3: carbamoyl-phosphate synthase (glutamine-hydrolyzing) (EC 6.3.5.5); carbamoyl-phosphate synthase (ammonia) (EC 6.3.4.16). Genes: carB (VM95_05360, A0A0F2TMF3)
  hydrogencarbonate + L-glutamine + 2 ATP + H2O = carbamoyl phosphate + L-glutamate + 2 ADP + phosphate + 2 H(+) [RHEA:18633]
  hydrogencarbonate + NH4(+) + 2 ATP = carbamoyl phosphate + 2 ADP + phosphate + 2 H(+) [RHEA:18029]
Step 2 of 3: aspartate carbamoyltransferase (EC 2.1.3.2). Genes: pyrB (VM95_05340, A0A0F2TI52)
  carbamoyl phosphate + L-aspartate = N-carbamoyl-L-aspartate + phosphate + H(+) [RHEA:20013]
Step 3 of 3: dihydroorotase (EC 3.5.2.3). Genes: pyrC (VM95_05345, A0A0F2TIB4)
  (S)-dihydroorotate + H2O = N-carbamoyl-L-aspartate + H(+) [RHEA:24296]

Sub-pathway: orotate from (S)-dihydroorotate (quinone route)
Step 1 of 1: dihydroorotate dehydrogenase (quinone) (EC 1.3.5.2). Genes: pyrD (VM95_05365, A0A0F2TI56)
  (S)-dihydroorotate + a quinone = orotate + a quinol [RHEA:30187]

Sub-pathway: UMP from orotate
Step 1 of 2: orotate phosphoribosyltransferase (EC 2.4.2.10). Genes: pyrE (VM95_04395, A0A0F2TJ65)
  orotidine 5'-phosphate + diphosphate = orotate + 5-phospho-alpha-D-ribose 1-diphosphate [RHEA:10380]
Step 2 of 2: orotidine-5'-phosphate decarboxylase (EC 4.1.1.23). Genes: pyrF (VM95_05370, A0A0F2TIC5)
  orotidine 5'-phosphate + H(+) = UMP + CO2 [RHEA:11596]
